Organism: Mus musculus
Source: Rat Genome Database disease ontology annotations
Evidence codes: ISO sequence orthology

Genes annotated directly (2):
- H2-Aa (histocompatibility 2, class II antigen A, alpha): susceptibility, ISO PMID:17321882
- H2-Ab1 (histocompatibility 2, class II antigen A, beta 1): susceptibility, ISO PMID:17321882

Disease: rhinoscleroma
A primary bacterial infectious disease that involves the inflammation of mucosa lining the nasal cavity, pharynx, larynx, trachea and bronchi that is characterized by the formation of granulomas, dense induration of the tissues and nodular deformity caused by Klebsiella rhinoscleromatis.
Identifier: DOID:11336
Synonyms: nasal scleroma; nasal scleromas; rhinoscleromas
Parent terms: is a primary bacterial infectious disease; is a nose disease; is a Bacterial Skin Diseases; is a Klebsiella Infections; is a Respiratory Tract Infections
